Pathway: Selenocompound metabolism - Paraburkholderia caribensis
KEGG pathway bcai00450
Organism: Paraburkholderia caribensis (Prokaryotes > Bacteria > Betaproteobacteria > Paraburkholderia)
Derived from the reference map by orthology, which does not show that the pathway is active here.
Class: Metabolism > Metabolism of other amino acids

Reactions
L-Selenocysteine => L-Alanine + Hydrogen selenide. L-Selenocysteine + Reduced acceptor <=> Hydrogen selenide + L-Alanine + Acceptor (R03599, EC 4.4.1.16). Catalysed by cysteine desulfurase / selenocysteine lyase: K788_0001432.
Hydrogen selenide => Selenophosphoric acid. ATP + Hydrogen selenide + H2O <=> AMP + Selenophosphoric acid + Orthophosphate (R03595, EC 2.7.9.3). Catalysed by selenide, water dikinase: K788_0004762.
L-Seryl-tRNA(Sec) + Selenophosphoric acid => L-Selenocysteinyl-tRNA(Sec). L-Seryl-tRNA(Sec) + Selenophosphoric acid <=> L-Selenocysteinyl-tRNA(Sec) + Orthophosphate (R08219, EC 2.9.1.1). Catalysed by L-seryl-tRNA(Ser) seleniumtransferase: K788_0005361.
Selenate => Adenylyl selenate. ATP + Selenate <=> Diphosphate + Adenylyl selenate (R04929, EC 2.7.7.4). Catalysed by sulfate adenylyltransferase subunit 1: K788_0008372; sulfate adenylyltransferase subunit 2: K788_0008371.
L-Selenocystathionine => Selenohomocysteine. L-Selenocystathionine + H2O <=> Selenohomocysteine + Ammonia + Pyruvate (R04941, EC 4.4.1.13). Catalysed by cysteine-S-conjugate beta-lyase: K788_0001414, K788_0007979.
Selenohomocysteine => L-Selenomethionine. Selenohomocysteine + 5-Methyltetrahydropteroyltri-L-glutamate <=> L-Selenomethionine + Tetrahydropteroyltri-L-glutamate (R09365, EC 2.1.1.13, 2.1.1.14). Catalysed by 5-methyltetrahydrofolate--homocysteine methyltransferase: K788_0004129, K788_0004130; 5-methyltetrahydropteroyltriglutamate--homocysteine methyltransferase: K788_0003205.
L-Selenomethionine => Selenomethionyl-tRNA(Met). ATP + L-Selenomethionine + tRNA(Met) <=> AMP + Diphosphate + Selenomethionyl-tRNA(Met) (R04773, EC 6.1.1.10). Catalysed by methionyl-tRNA synthetase: K788_0006336, K788_0008083.
Selenite => Hydrogen selenide. Hydrogen selenide + 3 NADP+ + 3 H2O <=> Selenite + 3 NADPH + 5 H+ (R03596, EC 1.8.1.9). Catalysed by thioredoxin reductase (NADPH): K788_0008272, K788_0000217, K788_0005369, K788_0000625, K788_0004305, K788_0000856, K788_0008474, K788_0002973, K788_0005031, K788_0005469, K788_00041300, K788_0004981, K788_0001328.
Methylselenic acid => Methaneselenol. 2 NADPH + 2 H+ + Methylselenic acid <=> 2 NADP+ + 2 H2O + Methaneselenol (R09372, EC 1.8.1.9). Catalysed by thioredoxin reductase (NADPH): K788_0008272, K788_0000217, K788_0005369, K788_0000625, K788_0004305, K788_0000856, K788_0008474, K788_0002973, K788_0005031, K788_0005469, K788_00041300, K788_0004981, K788_0001328.
